Pathway: Nucleotide excision repair - Streptomyces violaceus
KEGG pathway sjn03420
Organism: Streptomyces violaceus (Prokaryotes > Bacteria > Actinomycetota > Streptomyces)
Projected from a reference pathway through KEGG orthologs, so not all of it need apply to this organism.
Class: Genetic Information Processing > Replication and repair

Nucleotide excision repair (NER) is a mechanism to recognize and repair bulky DNA damage caused by compounds, environmental carcinogens, and exposure to UV-light. In humans hereditary defects in the NER pathway are linked to at least three diseases: xeroderma pigmentosum (XP), Cockayne syndrome (CS), and trichothiodystrophy (TTD). The repair of damaged DNA involves at least 30 polypeptides within two different sub-pathways of NER known as transcription-coupled repair (TCR-NER) and global genome repair (GGR-NER). TCR refers to the expedited repair of lesions located in the actively transcribed strand of genes by RNA polymerase II (RNAP II). In GGR-NER the first step of damage recognition involves XPC-hHR23B complex together with XPE complex (in prokaryotes, uvrAB complex). The following steps of GGR-NER and TCR-NER are similar.

Genes:
  mfd (RI060_25195): transcription-repair coupling factor [K03723; EC 5.6.2.4]
  uvrA (RI060_17405): excinuclease ABC subunit UvrA [K03701]
  uvrA (RI060_32360): excinuclease ABC subunit UvrA [K03701]
  RI060_04080: excinuclease ABC subunit UvrA [K03701]
  uvrB (RI060_32290): excinuclease ABC subunit UvrB [K03702]
  uvrC (RI060_32395): excinuclease ABC subunit UvrC [K03703]
  RI060_13810: ATP-dependent DNA helicase UvrD2 [K03657; EC 5.6.2.4]
  RI060_13835: ATP-dependent DNA helicase [K03657; EC 5.6.2.4]
  pcrA (RI060_15730): DNA helicase PcrA [K03657; EC 5.6.2.4]
  polA (RI060_32035): DNA polymerase I [K02335; EC 2.7.7.7]
  ligA (RI060_12085): NAD-dependent DNA ligase LigA [K01972; EC 6.5.1.2]
  RI060_23595: DEAD/DEAH box helicase [K10843; EC 5.6.2.4]
